Pathway: HIF-1 signaling pathway - Molossus molossus (Pallas's mastiff bat)
KEGG pathway mmf04066
Organism: Molossus molossus (Pallas's mastiff bat) (Eukaryotes > Animals > Mammals > Chiroptera)
Derived from the reference map by orthology, which does not show that the pathway is active here.
Class: Environmental Information Processing > Signal transduction

Hypoxia-inducible factor 1 (HIF-1) is a transcription factor that functions as a master regulator of oxygen homeostasis. It consists of two subunits: an inducibly-expressed HIF-1alpha subunit and a constitutively-expressed HIF-1beta subunit. Under normoxia, HIF-1 alpha undergoes hydroxylation at specific prolyl residues which leads to an immediate ubiquitination and subsequent proteasomal degradation of the subunit. In contrast, under hypoxia, HIF-1 alpha subunit becomes stable and interacts with coactivators such as p300/CBP to modulate its transcriptional activity. Eventually, HIF-1 acts as a master regulator of numerous hypoxia-inducible genes under hypoxic conditions. The target genes of HIF-1 encode proteins that increase O2 delivery and mediate adaptive responses to O2 deprivation. Despite its name, HIF-1 is induced not only in response to reduced oxygen availability but also by other stimulants, such as nitric oxide, or various growth factors.

Interactions and regulation (reference wiring, genes placed by orthology)
- Key: -> activation, -| inhibition, => induced expression, =| repressed expression, --- binding, -+- dissociation, ..> indirect effect, -/- lost interaction, ... state change.
- IL6 -> IL6R
- IL6R -> STAT3 (indirect effect)
- STAT3 => HIF1A
- IFNG -> IFNGR1/IFNGR2
- IFNGR1/IFNGR2 -> RELA/NFKB1 (indirect effect)
- RELA/NFKB1 => HIF1A
- INS/EGF/IGF1 -> INSR group (INSR, EGFR, IGF1R, ERBB2)
- INSR group -> MAP2K1/MAP2K2; PIK3CB group (PIK3CB, PIK3CD, PIK3CA, PIK3R1, PIK3R2, 118626685 [PIK3R1_2_3]) (indirect effect)
- MAP2K1/MAP2K2 -> MAPK1/MAPK3
- MAPK1/MAPK3 -> MKNK1/MKNK2
- MAPK1/MAPK3 -| EIF4EBP1
- MKNK1/MKNK2 -> EIF4E group (EIF4E, EIF4E1B, EIF4E2, 118627662 [EIF4E])
- EIF4EBP1 -| EIF4E group
- PIK3CB group -> AKT3 group (AKT3, AKT1, AKT2, 118619617 [AKT])
- AKT3 group -> MTOR (indirect effect)
- MTOR -> RPS6KB1/RPS6KB2
- MTOR -| EIF4EBP1
- RPS6KB1/RPS6KB2 -> RPS6 group (RPS6, 118632909 [RP-S6e], 118634553 [RP-S6e], 118641681 [RP-S6e], 118642003 [RP-S6e])
- Lipopolysaccharide -> TLR4
- TLR4 -> RELA/NFKB1 (indirect effect)
- the complex of VHL + RBX1/118618357 [RBX1] + ELOB/118630545 [ELOB] + ELOC/118642665 [ELOC] -| HIF1A (ubiquitination)
- Nitric oxide -| EGLN1/EGLN3/EGLN2
- EGLN1/EGLN3/EGLN2 -> HIF1A
- Oxygen -> EGLN1/EGLN3/EGLN2
- Fe2+ -> EGLN1/EGLN3/EGLN2
- the complex of ARNT + CREBBP/EP300 + HIF1A => TIMP1; LTBR; EPO; TF/118633225 [TF]; TFRC; VEGFA; FLT1/118635912 [FLT1]; EGF; SERPINE1; ANGPT1/ANGPT2/ANGPT4; TEK; EDN1; NOS2; NOS3; HMOX1; NPPA; SLC2A1; PDK1; HK3 group (HK3, HK2, HKDC1, HK1); PFKL/PFKP/PFKM; GAPDH group (GAPDH, 118617167 [GAPDH], 118641316 [GAPDH], 118625320 [GAPDH]); ALDOC/ALDOA/ALDOB; PGK1/PGK2/118642414 [PGK]; PFKFB3; LDHA group (LDHA, LDHB, 118617516 [LDH], 118617622 [LDH], 118633405 [LDH], 118626558 [LDH], 118627853 [LDH], 118628222 [LDH], 118621274 [LDH], 118615303 [LDH], 118630861 [LDH], 118625357 [LDH]); BCL2; CDKN1A/CDKN1B; ENO1 group (ENO1, ENO3, ENO2, ENO4)
- Ascorbate -> EGLN1/EGLN3/EGLN2
- 2-Oxoglutarate -> EGLN1/EGLN3/EGLN2
- CYBB -> Superoxide
- Superoxide -> PLCG1/PLCG2
- PLCG1/PLCG2 -> Diacylglycerol; D-myo-Inositol 1,4,5-trisphosphate
- Diacylglycerol -> PRKCA/PRKCB/PRKCG
- PRKCA/PRKCB/PRKCG -> MTOR
- PRKCA/PRKCB/PRKCG -| EGLN1/EGLN3/EGLN2
- Calcium cation -> CAMK2B group (CAMK2B, CAMK2A, CAMK2D, CAMK2G)
- CAMK2B group -> CREBBP/EP300
- PDK1 -| PDHA1/PDHA2/PDHB (phosphorylation)

Genes
- IL6 (118620458): interleukin-6 isoform X1 [K05405]
- IL6R (118637082): interleukin-6 receptor subunit alpha isoform X1 [K05055]
- STAT3 (118634787): signal transducer and activator of transcription 3 isoform X1 [K04692]
- TLR4 (118629497): toll-like receptor 4 isoform X1 [K10160]
- IFNG (118624687): interferon gamma [K04687]
- IFNGR1 (118621177): interferon gamma receptor 1 [K05132]
- IFNGR2 (118617140): interferon gamma receptor 2 isoform X1 [K05133]
- RELA (118628367): transcription factor p65 [K04735]
- NFKB1 (118624789): nuclear factor NF-kappa-B p105 subunit isoform X1 [K02580]
- INS (118628933): insulin [K04526]
- EGF (118634494): pro-epidermal growth factor isoform X1 [K04357]
- IGF1 (118624040): insulin-like growth factor I isoform X1 [K05459]
- INSR (118615134): insulin receptor [K04527; EC 2.7.10.1]
- EGFR (118620077): epidermal growth factor receptor [K04361; EC 2.7.10.1]
- IGF1R (118640813): insulin-like growth factor 1 receptor [K05087; EC 2.7.10.1]
- ERBB2 (118633888): receptor tyrosine-protein kinase erbB-2 [K05083; EC 2.7.10.1]
- MAP2K1 (118628434): dual specificity mitogen-activated protein kinase kinase 1 [K04368; EC 2.7.12.2]
- MAP2K2 (118615385): dual specificity mitogen-activated protein kinase kinase 2 [K04369; EC 2.7.12.2]
- MAPK1 (118640210): mitogen-activated protein kinase 1 [K04371; EC 2.7.11.24]
- MAPK3 (118642307): mitogen-activated protein kinase 3 isoform X1 [K04371; EC 2.7.11.24]
- MKNK1 (118627217): MAP kinase-interacting serine/threonine-protein kinase 1 isoform X1 [K04372; EC 2.7.11.1]
- MKNK2 (118615316): MAP kinase-interacting serine/threonine-protein kinase 2 isoform X1 [K04372; EC 2.7.11.1]
- PIK3CB (118632927): phosphatidylinositol 4,5-bisphosphate 3-kinase catalytic subunit beta isoform isoform X1 [K00922; EC 2.7.1.153]
- PIK3CD (118626944): phosphatidylinositol 4,5-bisphosphate 3-kinase catalytic subunit delta isoform isoform X1 [K00922; EC 2.7.1.153]
- PIK3CA (118617106): phosphatidylinositol 4,5-bisphosphate 3-kinase catalytic subunit alpha isoform isoform X1 [K00922; EC 2.7.1.153]
- 118626685: phosphatidylinositol 3-kinase regulatory subunit gamma isoform X1 [K02649]
- PIK3R1 (118642883): phosphatidylinositol 3-kinase regulatory subunit alpha isoform X1 [K02649]
- PIK3R2 (118616460): phosphatidylinositol 3-kinase regulatory subunit beta [K02649]
- AKT3 (118640620): RAC-gamma serine/threonine-protein kinase isoform X1 [K04456; EC 2.7.11.1]
- 118619617: LOW QUALITY PROTEIN: RAC-alpha serine/threonine-protein kinase-like [K04456; EC 2.7.11.1]
- AKT1 (118630299): RAC-alpha serine/threonine-protein kinase [K04456; EC 2.7.11.1]
- AKT2 (118638405): RAC-beta serine/threonine-protein kinase isoform X1 [K04456; EC 2.7.11.1]
- MTOR (118627075): serine/threonine-protein kinase mTOR isoform X1 [K07203; EC 2.7.11.1]
- EIF4EBP1 (118622710): eukaryotic translation initiation factor 4E-binding protein 1 [K07205]
- 118627662: eukaryotic translation initiation factor 4E-like [K03259]
- EIF4E (118615445): eukaryotic translation initiation factor 4E isoform X1 [K03259]
- EIF4E1B (118616276): eukaryotic translation initiation factor 4E type 1B [K03259]
- EIF4E2 (118625420): eukaryotic translation initiation factor 4E type 2 isoform X1 [K03259]
- RPS6KB1 (118634239): ribosomal protein S6 kinase beta-1 isoform X1 [K04688; EC 2.7.11.1]
- RPS6KB2 (118627654): ribosomal protein S6 kinase beta-2 isoform X1 [K04688; EC 2.7.11.1]
- 118632909: 40S ribosomal protein S6-like [K02991]
- 118634553: 40S ribosomal protein S6-like [K02991]
- 118641681: 40S ribosomal protein S6-like [K02991]
- 118642003: 40S ribosomal protein S6-like [K02991]
- RPS6 (118629558): 40S ribosomal protein S6 [K02991]
- HIF1A (118627941): hypoxia-inducible factor 1-alpha [K08268]
- VHL (118633378): LOW QUALITY PROTEIN: von Hippel-Lindau disease tumor suppressor [K03871]
- 118618357: E3 ubiquitin-protein ligase RBX1-like [K03868; EC 2.3.2.32]
- RBX1 (118624414): E3 ubiquitin-protein ligase RBX1 [K03868; EC 2.3.2.32]
- 118642665: elongin-C-like [K03872]
- ELOC (118631424): elongin-C isoform X1 [K03872]
- ELOB (118642881): elongin-B [K03873]
- 118630545: elongin-B-like [K03873]
- CUL2 (118628306): cullin-2 isoform X1 [K03870]
- EGLN1 (118640516): egl nine homolog 1 isoform X1 [K09592; EC 1.14.11.29]
- EGLN3 (118638216): prolyl hydroxylase EGLN3 [K09592; EC 1.14.11.29]
- EGLN2 (118639025): prolyl hydroxylase EGLN2 isoform X1 [K09592; EC 1.14.11.29]
- ARNT (118637089): aryl hydrocarbon receptor nuclear translocator isoform X1 [K09097]
- CREBBP (118641604): CREB-binding protein isoform X1 [K04498; EC 2.3.1.48]
- EP300 (118624243): histone acetyltransferase p300 isoform X1 [K04498; EC 2.3.1.48]
- CYBB (118635805): cytochrome b-245 heavy chain [K21421; EC 1.-.-.-]
- PLCG1 (118618299): 1-phosphatidylinositol 4,5-bisphosphate phosphodiesterase gamma-1 isoform X1 [K01116; EC 3.1.4.11]
- PLCG2 (118639621): 1-phosphatidylinositol 4,5-bisphosphate phosphodiesterase gamma-2 [K05859; EC 3.1.4.11]
- PRKCA (118633872): protein kinase C alpha type isoform X1 [K02677; EC 2.7.11.13]
- PRKCB (118641370): protein kinase C beta type isoform X1 [K19662; EC 2.7.11.13]
- PRKCG (118638191): protein kinase C gamma type [K19663; EC 2.7.11.13]
- CAMK2B (118619531): calcium/calmodulin-dependent protein kinase type II subunit beta isoform X1 [K04515; EC 2.7.11.17]
- CAMK2A (118643618): calcium/calmodulin-dependent protein kinase type II subunit alpha isoform X1 [K04515; EC 2.7.11.17]
- CAMK2D (118615118): calcium/calmodulin-dependent protein kinase type II subunit delta isoform X1 [K04515; EC 2.7.11.17]
- CAMK2G (118632270): calcium/calmodulin-dependent protein kinase type II subunit gamma isoform X1 [K04515; EC 2.7.11.17]
- TIMP1 (118635668): metalloproteinase inhibitor 1 [K16451]
- LTBR (118624291): tumor necrosis factor receptor superfamily member 3 [K03159]
- EPO (118642813): erythropoietin [K05437]
- 118633225: inhibitor of carbonic anhydrase-like [K14736]
- TF (118633360): serotransferrin [K14736]
- TFRC (118616858): transferrin receptor protein 1 isoform X1 [K06503]
- VEGFA (118621078): vascular endothelial growth factor A isoform X1 [K05448]
- 118635912: vascular endothelial growth factor receptor kdr-like [K05096; EC 2.7.10.1]
- FLT1 (118623942): vascular endothelial growth factor receptor 1 [K05096; EC 2.7.10.1]
- SERPINE1 (118642598): plasminogen activator inhibitor 1 isoform X1 [K03982]
- ANGPT1 (118631516): angiopoietin-1 isoform X1 [K05465]
- ANGPT2 (118622259): angiopoietin-2 isoform X1 [K05466]
- ANGPT4 (118618819): angiopoietin-4 [K05467]
- TEK (118629453): angiopoietin-1 receptor [K05121; EC 2.7.10.1]
- EDN1 (118626932): endothelin-1 [K16366]
- NOS2 (118634857): nitric oxide synthase, inducible [K13241; EC 1.14.13.39]
- NOS3 (118620067): nitric oxide synthase, endothelial isoform X1 [K13242; EC 1.14.13.39]
- HMOX1 (118624557): heme oxygenase 1 [K00510; EC 1.14.14.18]
- NPPA (118627116): natriuretic peptides A [K12334]
- SLC2A1 (118626041): solute carrier family 2, facilitated glucose transporter member 1 isoform X1 [K07299]
- PDK1 (118625263): pyruvate dehydrogenase (acetyl-transferring) kinase isozyme 1, mitochondrial isoform X1 [K12077; EC 2.7.11.2]
- HK3 (118644012): hexokinase-3 isoform X1 [K00844; EC 2.7.1.1]
- HK2 (118630629): hexokinase-2 [K00844; EC 2.7.1.1]
- HKDC1 (118632470): hexokinase HKDC1 [K00844; EC 2.7.1.1]
- HK1 (118632471): hexokinase-1 isoform X1 [K00844; EC 2.7.1.1]
- PFKL (118617445): ATP-dependent 6-phosphofructokinase, liver type [K00850; EC 2.7.1.11]
- PFKP (118636310): ATP-dependent 6-phosphofructokinase [K00850; EC 2.7.1.11]
- PFKM (118624229): ATP-dependent 6-phosphofructokinase, muscle type isoform X1 [K00850; EC 2.7.1.11]
- 118617167: glyceraldehyde-3-phosphate dehydrogenase-like [K00134; EC 1.2.1.12]
- 118641316: glyceraldehyde-3-phosphate dehydrogenase-like [K00134; EC 1.2.1.12]
- GAPDH (118623614): glyceraldehyde-3-phosphate dehydrogenase [K00134; EC 1.2.1.12]
- 118625320: glyceraldehyde-3-phosphate dehydrogenase-like [K00134; EC 1.2.1.12]
- ALDOC (118634750): fructose-bisphosphate aldolase C [K01623; EC 4.1.2.13]
- ALDOA (118642310): fructose-bisphosphate aldolase A isoform X1 [K01623; EC 4.1.2.13]
- ALDOB (118629778): fructose-bisphosphate aldolase B [K01623; EC 4.1.2.13]
- ENO1 (118626339): alpha-enolase [K01689; EC 4.2.1.11]
- ENO3 (118634068): beta-enolase isoform X1 [K01689; EC 4.2.1.11]
- ENO2 (118623632): gamma-enolase [K01689; EC 4.2.1.11]
- ENO4 (118632204): enolase 4 [K01689; EC 4.2.1.11]
- PGK1 (118635918): phosphoglycerate kinase 1 [K00927; EC 2.7.2.3]
- 118642414: LOW QUALITY PROTEIN: phosphoglycerate kinase 1-like [K00927; EC 2.7.2.3]
- PGK2 (118621837): phosphoglycerate kinase 2 [K00927; EC 2.7.2.3]
- PFKFB3 (118616251): 6-phosphofructo-2-kinase/fructose-2, 6-bisphosphatase 3 isoform X1 [K01103; EC 2.7.1.105, 3.1.3.46]
- 118617516: L-lactate dehydrogenase A chain-like [K00016; EC 1.1.1.27]
- 118617622: LOW QUALITY PROTEIN: L-lactate dehydrogenase A chain-like [K00016; EC 1.1.1.27]
- 118633405: L-lactate dehydrogenase A chain-like [K00016; EC 1.1.1.27]
- 118626558: L-lactate dehydrogenase B chain-like [K00016; EC 1.1.1.27]
- 118627853: L-lactate dehydrogenase C chain [K00016; EC 1.1.1.27]
- LDHA (118628060): L-lactate dehydrogenase A chain isoform X1 [K00016; EC 1.1.1.27]
- 118628222: L-lactate dehydrogenase B chain-like [K00016; EC 1.1.1.27]
- 118621274: L-lactate dehydrogenase A-like 6A [K00016; EC 1.1.1.27]
- 118615303: L-lactate dehydrogenase B chain-like [K00016; EC 1.1.1.27]
- LDHB (118623570): L-lactate dehydrogenase B chain [K00016; EC 1.1.1.27]
- 118630861: LOW QUALITY PROTEIN: L-lactate dehydrogenase A chain-like [K00016; EC 1.1.1.27]
- 118625357: L-lactate dehydrogenase A chain-like isoform X1 [K00016; EC 1.1.1.27]
- BCL2 (118619009): apoptosis regulator Bcl-2 isoform X1 [K02161]
- CDKN1A (118621843): cyclin-dependent kinase inhibitor 1 [K06625]
- CDKN1B (118624260): cyclin-dependent kinase inhibitor 1B [K06624]
- PDHA1 (118635756): pyruvate dehydrogenase E1 component subunit alpha, somatic form, mitochondrial [K00161; EC 1.2.4.1]
- PDHA2 (118643529): pyruvate dehydrogenase E1 component subunit alpha, testis-specific form, mitochondrial isoform X1 [K00161; EC 1.2.4.1]
- PDHB (118633091): pyruvate dehydrogenase E1 component subunit beta, mitochondrial [K00162; EC 1.2.4.1]
